Osmoregulated periplasmic glucan (OPG) biosynthesis in Stutzerimonas nosocomialis

Class: Glycan metabolism. Proteins placed by automatic annotation (unreviewed entries).

Other members. Genes: mdoG (DN820_19540, A0A5R9Q9K6), opgH (DN820_19545, A0A5R9Q9X7)
